# Predicted complex HPS5-MAGI3-TCL1B
Organism: Homo sapiens
Complex Portal accession: CPX-21112

Components:
TCL1B (T-cell leukemia/lymphoma protein 1B, UniProt O95988)
MAGI3 (Membrane-associated guanylate kinase, WW and PDZ domain-containing protein 3, UniProt Q5TCQ9)
HPS5 (BLOC-2 complex member HPS5, UniProt Q9UPZ3)

hu.MAP: huMAP3_09141.1
Evidence: machine learning method evidence used in automatic assertion (ECO:0008004)